Biotin metabolism - Corynebacterium pseudogenitalium
KEGG pathway cpsl00780
Organism: Corynebacterium pseudogenitalium (Prokaryotes > Bacteria > Actinomycetota > Corynebacterium)
Genes are placed on KEGG's reference pathway by orthology. The organism may not use every step.
Only part of this genome's gene assignments is listed here.
Class: Metabolism > Metabolism of cofactors and vitamins

[Reactions]
- Dethiobiotin => Biotin. Dethiobiotin + Sulfur donor + 2 S-Adenosyl-L-methionine + 2 e- + 2 H+ <=> Biotin + 2 L-Methionine + 2 5'-Deoxyadenosine (R01078, EC 2.8.1.6). Catalysed by biotin synthase: bioB (KBP54_01240).
- Biotin => Biotinyl-5'-AMP. ATP + Biotin <=> Diphosphate + Biotinyl-5'-AMP (R01074, EC 6.3.4.15). Catalysed by BirA family transcriptional regulator, biotin operon repressor / biotin---[acetyl-CoA-carboxylase] ligase: KBP54_02625.
- Biotinyl-5'-AMP => Holo-[carboxylase]. Biotinyl-5'-AMP + Apo-[carboxylase] <=> AMP + Holo-[carboxylase] (R05145, EC 6.3.4.15). Catalysed by BirA family transcriptional regulator, biotin operon repressor / biotin---[acetyl-CoA-carboxylase] ligase: KBP54_02625.
